Lipid IV(A) biosynthesis in Vibrio nigripulchritudo

Class: Glycolipid biosynthesis. Proteins placed by automatic annotation (unreviewed entries).

Sub-pathway: lipid IV(A) from (3R)-3-hydroxytetradecanoyl-[acyl-carrier-protein] and UDP-N-acetyl-alpha-D-glucosamine
Step 1 of 6: acyl-[acyl-carrier-protein]--UDP-N-acetylglucosamine O-acyltransferase (EC 2.3.1.129). Genes: lpxA (VIBNI_A2492, U4K7C2)
  a (3R)-hydroxyacyl-[ACP] + UDP-N-acetyl-alpha-D-glucosamine = a UDP-3-O-[(3R)-3-hydroxyacyl]-N-acetyl-alpha-D-glucosamine + holo-[ACP] [RHEA:67812]
Step 2 of 6: UDP-3-O-acyl-N-acetylglucosamine deacetylase (EC 3.5.1.108). Genes: lpxC (VIBNI_A0234, U4K1C6)
  a UDP-3-O-[(3R)-3-hydroxyacyl]-N-acetyl-alpha-D-glucosamine + H2O = a UDP-3-O-[(3R)-3-hydroxyacyl]-alpha-D-glucosamine + acetate [RHEA:67816]
Step 4 of 6: UDP-2,3-diacylglucosamine diphosphatase (EC 3.6.1.54). Genes: lpxH (VIBNI_A2282, U4K6S9)
  UDP-2-N,3-O-bis[(3R)-3-hydroxytetradecanoyl]-alpha-D-glucosamine + H2O = 2-N,3-O-bis[(3R)-3-hydroxytetradecanoyl]-alpha-D-glucosaminyl 1-phosphate + UMP + 2 H(+) [RHEA:25213]
Step 6 of 6: tetraacyldisaccharide 4'-kinase (EC 2.7.1.130). Genes: lpxK (VIBNI_A1079, U4JWG3)
  a lipid A disaccharide + ATP = a lipid IVA + ADP + H(+) [RHEA:67840]
